Pathway: Purine metabolism - Leptonychotes weddellii (Weddell seal)
KEGG pathway lww00230
Organism: Leptonychotes weddellii (Weddell seal) (Eukaryotes > Animals > Mammals > Carnivora)
The steps and any description are KEGG's general ones. This genome's genes are matched to them by orthology.
Class: Metabolism > Nucleotide metabolism

[De novo purine biosynthesis, PRPP + glutamine => IMP (module M00048, complete in this genome)]
Step 1: 5-Phospho-alpha-D-ribose 1-diphosphate + L-Glutamine => 5-Phosphoribosylamine. 5-Phosphoribosylamine + Diphosphate + L-Glutamate <=> L-Glutamine + 5-Phospho-alpha-D-ribose 1-diphosphate + H2O (R01072, EC 2.4.2.14). Catalysed by amidophosphoribosyltransferase: PPAT (102746356).
Step 2: 5-Phosphoribosylamine => 5'-Phosphoribosylglycinamide. ATP + 5-Phosphoribosylamine + Glycine <=> ADP + Orthophosphate + 5'-Phosphoribosylglycinamide (R04144, EC 6.3.4.13). Catalysed by phosphoribosylamine--glycine ligase / phosphoribosylglycinamide formyltransferase / phosphoribosylformylglycinamidine cyclo-ligase: GART (102750243).
Step 3: 5'-Phosphoribosylglycinamide => 5'-Phosphoribosyl-N-formylglycinamide. 10-Formyltetrahydrofolate + 5'-Phosphoribosylglycinamide <=> Tetrahydrofolate + 5'-Phosphoribosyl-N-formylglycinamide (R04325, EC 2.1.2.2). Catalysed by phosphoribosylamine--glycine ligase / phosphoribosylglycinamide formyltransferase / phosphoribosylformylglycinamidine cyclo-ligase: GART.
Step 4: 5'-Phosphoribosyl-N-formylglycinamide => 2-(Formamido)-N1-(5'-phosphoribosyl)acetamidine. ATP + 5'-Phosphoribosyl-N-formylglycinamide + L-Glutamine + H2O <=> ADP + Orthophosphate + 2-(Formamido)-N1-(5'-phosphoribosyl)acetamidine + L-Glutamate (R04463, EC 6.3.5.3). Catalysed by phosphoribosylformylglycinamidine synthase: PFAS (102730762).
Step 5: 2-(Formamido)-N1-(5'-phosphoribosyl)acetamidine => Aminoimidazole ribotide. ATP + 2-(Formamido)-N1-(5'-phosphoribosyl)acetamidine <=> ADP + Orthophosphate + Aminoimidazole ribotide (R04208, EC 6.3.3.1). Catalysed by phosphoribosylamine--glycine ligase / phosphoribosylglycinamide formyltransferase / phosphoribosylformylglycinamidine cyclo-ligase: GART.
Step 6: Aminoimidazole ribotide => 5-Carboxyamino-1-(5-phospho-D-ribosyl)imidazole. Reaction R07404. No gene is listed for this step.
Step 7: 5-Carboxyamino-1-(5-phospho-D-ribosyl)imidazole <=> 1-(5-Phospho-D-ribosyl)-5-amino-4-imidazolecarboxylate. Reaction R07405. No gene is listed for this step.
* Alternative to steps 6-7: Aminoimidazole ribotide <=> 1-(5-Phospho-D-ribosyl)-5-amino-4-imidazolecarboxylate. 1-(5-Phospho-D-ribosyl)-5-amino-4-imidazolecarboxylate <=> Aminoimidazole ribotide + CO2 (R04209, EC 4.1.1.21). Catalysed by phosphoribosylaminoimidazole carboxylase / phosphoribosylaminoimidazole-succinocarboxamide synthase: PAICS (102746659).
Step 8: 1-(5-Phospho-D-ribosyl)-5-amino-4-imidazolecarboxylate <=> 1-(5'-Phosphoribosyl)-5-amino-4-(N-succinocarboxamide)-imidazole. ATP + 1-(5-Phospho-D-ribosyl)-5-amino-4-imidazolecarboxylate + L-Aspartate <=> ADP + Orthophosphate + 1-(5'-Phosphoribosyl)-5-amino-4-(N-succinocarboxamide)-imidazole (R04591, EC 6.3.2.6). Catalysed by phosphoribosylaminoimidazole carboxylase / phosphoribosylaminoimidazole-succinocarboxamide synthase: PAICS.
Step 9: 1-(5'-Phosphoribosyl)-5-amino-4-(N-succinocarboxamide)-imidazole <=> 1-(5'-Phosphoribosyl)-5-amino-4-imidazolecarboxamide. 1-(5'-Phosphoribosyl)-5-amino-4-(N-succinocarboxamide)-imidazole <=> Fumarate + 1-(5'-Phosphoribosyl)-5-amino-4-imidazolecarboxamide (R04559, EC 4.3.2.2). Catalysed by adenylosuccinate lyase: ADSL (102751190).
Step 10: 1-(5'-Phosphoribosyl)-5-amino-4-imidazolecarboxamide => 1-(5'-Phosphoribosyl)-5-formamido-4-imidazolecarboxamide. 10-Formyltetrahydrofolate + 1-(5'-Phosphoribosyl)-5-amino-4-imidazolecarboxamide <=> Tetrahydrofolate + 1-(5'-Phosphoribosyl)-5-formamido-4-imidazolecarboxamide (R04560, EC 2.1.2.3). Catalysed by phosphoribosylaminoimidazolecarboxamide formyltransferase / IMP cyclohydrolase: ATIC (102732985).
Step 11: 1-(5'-Phosphoribosyl)-5-formamido-4-imidazolecarboxamide <=> IMP. IMP + H2O <=> 1-(5'-Phosphoribosyl)-5-formamido-4-imidazolecarboxamide (R01127, EC 3.5.4.10). Catalysed by phosphoribosylaminoimidazolecarboxamide formyltransferase / IMP cyclohydrolase: ATIC.

[Adenine ribonucleotide degradation, AMP => Urate (module M00958, complete in this genome)]
Step 1: AMP => IMP. AMP + H2O <=> IMP + Ammonia (R00181, EC 3.5.4.6). Catalysed by AMP deaminase: AMPD2 (102748481), AMPD1 (102748010), AMPD3 (102740240).
Step 2: IMP => Inosine. IMP + H2O <=> Inosine + Orthophosphate (R01126, EC 3.1.3.5). Catalysed by 5'-nucleotidase: NT5C1A (102727013), NT5C2 (102729656), NT5C1B (102738568), NT5DC4 (102741518), NT5M (102750375), NT5C (102731828); 5'-nucleotidase: NT5E (102741938).
Step 3: From the substrate of step 1: AMP => Adenosine. AMP + H2O <=> Adenosine + Orthophosphate (R00183, EC 3.1.3.5). Catalysed by 5'-nucleotidase: NT5C1A, NT5C2, NT5C1B, NT5DC4, NT5M, NT5C; 5'-nucleotidase: NT5E.
Step 4: Adenosine => Inosine. Adenosine + H2O <=> Inosine + Ammonia (R01560, EC 3.5.4.4). Catalysed by adenosine deaminase: ADA (102735768); purine-nucleoside/S-methyl-5'-thioadenosine phosphorylase / adenosine deaminase: LACC1 (102726774); adenosine deaminase CECR1: ADA2 (102744697).
Step 5: Inosine <=> Hypoxanthine. Inosine + Orthophosphate <=> Hypoxanthine + alpha-D-Ribose 1-phosphate (R01863, EC 2.4.2.1). Catalysed by purine-nucleoside phosphorylase: PNP (102750417); purine-nucleoside/S-methyl-5'-thioadenosine phosphorylase / adenosine deaminase: LACC1.
Step 6: Hypoxanthine => Xanthine. Hypoxanthine + NAD+ + H2O <=> Xanthine + NADH + H+ (R01768, EC 1.17.1.4). Catalysed by xanthine dehydrogenase/oxidase: XDH (102731349). Alternatively: Hypoxanthine + Oxygen + H2O <=> Xanthine + Hydrogen peroxide (R01769, EC 1.17.3.2). Catalysed by xanthine dehydrogenase/oxidase: XDH.
Step 7: Xanthine => Urate. Xanthine + NAD+ + H2O <=> Urate + NADH + H+ (R02103, EC 1.17.1.4). Catalysed by xanthine dehydrogenase/oxidase: XDH. Alternatively: Xanthine + H2O + Oxygen <=> Urate + Hydrogen peroxide (R02107, EC 1.17.3.2). Catalysed by xanthine dehydrogenase/oxidase: XDH.

[Adenine ribonucleotide biosynthesis, IMP => ADP,ATP (module M00049, complete in this genome)]
Step 1: IMP => N6-(1,2-Dicarboxyethyl)-AMP. GTP + IMP + L-Aspartate <=> GDP + Orthophosphate + N6-(1,2-Dicarboxyethyl)-AMP (R01135, EC 6.3.4.4). Catalysed by adenylosuccinate synthase: ADSS1 (102727220), ADSS2 (102729177).
Step 2: N6-(1,2-Dicarboxyethyl)-AMP => AMP. N6-(1,2-Dicarboxyethyl)-AMP <=> Fumarate + AMP (R01083, EC 4.3.2.2). Catalysed by adenylosuccinate lyase: ADSL.
Step 3: AMP <=> ADP. ATP + AMP <=> 2 ADP (R00127, EC 2.7.4.3). Catalysed by adenylate kinase: AK2 (102727845), AK5 (102734605), AK8 (102738512), 115937697, AK4 (102750385), 115945121, AK1 (102750758), AK7 (102730556); adenylate kinase: 102740264, 102748257, AK6 (102739898), 102725764; adenylate/nucleoside-diphosphate kinase: AK9 (102740450). Alternatively: Nucleoside triphosphate + AMP <=> NDP + ADP (R00333, EC 2.7.4.10). Catalysed by nucleoside-triphosphate--adenylate kinase: 102730729.
Step 4: ADP <=> ATP. ATP + NDP <=> ADP + Nucleoside triphosphate (R00331, EC 2.7.4.6). Catalysed by nucleoside-diphosphate kinase: 102735193, NME3 (102734595), NME4 (102733648), NME6 (102742077), NME7 (102730153); adenylate/nucleoside-diphosphate kinase: AK9.

[Guanine ribonucleotide biosynthesis, IMP => GDP,GTP (module M00050, complete in this genome)]
Step 1: IMP => Xanthosine 5'-phosphate. IMP + NAD+ + H2O <=> Xanthosine 5'-phosphate + NADH + H+ (R01130, EC 1.1.1.205). Catalysed by IMP dehydrogenase: IMPDH2 (102738468), IMPDH1 (102750004).
Step 2: Xanthosine 5'-phosphate => GMP. ATP + Xanthosine 5'-phosphate + Ammonia <=> AMP + Diphosphate + GMP (R01230, EC 6.3.5.2). Catalysed by GMP synthase (glutamine-hydrolysing): GMPS (102745306). Alternatively: ATP + Xanthosine 5'-phosphate + L-Glutamine + H2O <=> AMP + Diphosphate + GMP + L-Glutamate (R01231, EC 6.3.5.2). Catalysed by GMP synthase (glutamine-hydrolysing): GMPS.
Step 3: GMP <=> GDP. ATP + GMP <=> ADP + GDP (R00332, EC 2.7.4.8). Catalysed by guanylate kinase: GUK1 (102730369).
Step 4: GDP <=> GTP. ATP + GDP <=> ADP + GTP (R00330, EC 2.7.4.6). Catalysed by nucleoside-diphosphate kinase: 102735193, NME3, NME4, NME6, NME7; adenylate/nucleoside-diphosphate kinase: AK9.

[Guanine ribonucleotide degradation, GMP => Urate (module M00959, complete in this genome)]
Step 1: GMP => Guanosine. GMP + H2O <=> Guanosine + Orthophosphate (R01227, EC 3.1.3.5). Catalysed by 5'-nucleotidase: NT5C1A, NT5C2, NT5C1B, NT5DC4, NT5M, NT5C; 5'-nucleotidase: NT5E.
Step 2: Guanosine <=> Guanine. Guanosine + Orthophosphate <=> Guanine + alpha-D-Ribose 1-phosphate (R02147, EC 2.4.2.1). Catalysed by purine-nucleoside phosphorylase: PNP; purine-nucleoside/S-methyl-5'-thioadenosine phosphorylase / adenosine deaminase: LACC1.
Step 3: Guanine => Xanthine. Guanine + H2O <=> Xanthine + Ammonia (R01676, EC 3.5.4.3). Catalysed by guanine deaminase: GDA (102750212), 102750686.
Step 4: Xanthine => Urate. Reaction R02103 (XDH), as in step 7 of module M00958. Alternatively: Reaction R02107 (XDH), as in step 7 of module M00958.

[Deoxyribonucleotide biosynthesis, ADP/GDP/CDP/UDP => dATP/dGTP/dCTP/dUTP (module M00053, complete in this genome)]
Step 1: ADP => dADP. dADP + Thioredoxin disulfide + H2O <=> Thioredoxin + ADP (R02017, EC 1.17.4.1). Catalysed by ribonucleoside-diphosphate reductase subunit M1: RRM1 (102741658); ribonucleoside-diphosphate reductase subunit M2: RRM2B (102749461), RRM2 (102739892).
Step 2: dADP <=> dATP. ATP + dADP <=> ADP + dATP (R01137, EC 2.7.4.6). Catalysed by nucleoside-diphosphate kinase: 102735193, NME3, NME4, NME6, NME7; adenylate/nucleoside-diphosphate kinase: AK9.
Step 3: New starting compound: GDP => dGDP. dGDP + Thioredoxin disulfide + H2O <=> GDP + Thioredoxin (R02019, EC 1.17.4.1). Catalysed by ribonucleoside-diphosphate reductase subunit M1: RRM1; ribonucleoside-diphosphate reductase subunit M2: RRM2B, RRM2.
Step 4: dGDP <=> dGTP. ATP + dGDP <=> ADP + dGTP (R01857, EC 2.7.4.6). Catalysed by nucleoside-diphosphate kinase: 102735193, NME3, NME4, NME6, NME7; adenylate/nucleoside-diphosphate kinase: AK9.
Step 5: New starting compound: CDP => dCDP. dCDP + Thioredoxin disulfide + H2O <=> Thioredoxin + CDP (R02024, EC 1.17.4.1). Catalysed by ribonucleoside-diphosphate reductase subunit M1: RRM1; ribonucleoside-diphosphate reductase subunit M2: RRM2B, RRM2.
Step 6: dCDP => dCTP. ATP + dCDP <=> ADP + dCTP (R02326, EC 2.7.4.6). Catalysed by nucleoside-diphosphate kinase: 102735193, NME3, NME4, NME6, NME7; adenylate/nucleoside-diphosphate kinase: AK9.
Step 7: New starting compound: UDP => dUDP. dUDP + Thioredoxin disulfide + H2O <=> Thioredoxin + UDP (R02018, EC 1.17.4.1). Catalysed by ribonucleoside-diphosphate reductase subunit M1: RRM1; ribonucleoside-diphosphate reductase subunit M2: RRM2B, RRM2.
Step 8: dUDP => dUTP. ATP + dUDP <=> ADP + dUTP (R02331, EC 2.7.4.6). Catalysed by nucleoside-diphosphate kinase: 102735193, NME3, NME4, NME6, NME7; adenylate/nucleoside-diphosphate kinase: AK9.

[Purine degradation, xanthine => urea (module M00546, partly present)]
Step 1: Xanthine => Urate. Reaction R02103 (XDH), as in step 7 of module M00958. Alternatively: Reaction R02107 (XDH), as in step 7 of module M00958.
Step 2: Urate => 5-Hydroxyisourate. Urate + Oxygen + H2O <=> 5-Hydroxyisourate + Hydrogen peroxide (R02106, EC 1.7.3.3). Catalysed by urate oxidase: 102731882.
Step 3: 5-Hydroxyisourate => 5-Hydroxy-2-oxo-4-ureido-2,5-dihydro-1H-imidazole-5-carboxylate. 5-Hydroxyisourate + H2O <=> 5-Hydroxy-2-oxo-4-ureido-2,5-dihydro-1H-imidazole-5-carboxylate (R06601, EC 3.5.2.17). Catalysed by 5-hydroxyisourate hydrolase: 102727956.
Step 4: 5-Hydroxy-2-oxo-4-ureido-2,5-dihydro-1H-imidazole-5-carboxylate => (S)-Allantoin. 5-Hydroxy-2-oxo-4-ureido-2,5-dihydro-1H-imidazole-5-carboxylate <=> (S)-Allantoin + CO2 (R06604, EC 4.1.1.97). Catalysed by 2-oxo-4-hydroxy-4-carboxy-5-ureidoimidazoline decarboxylase: URAD (102741444).
Step 5: (S)-Allantoin <=> Allantoate. Reaction R02425. No gene is listed for this step.
Step 6: Allantoate <=> Urea. Allantoate + H2O <=> (S)-Ureidoglycolate + Urea (R02422, EC 3.5.3.4). Catalysed by allantoicase: ALLC (102745843).

[Further reactions]
* D-Ribose 5-phosphate => 5-Phospho-alpha-D-ribose 1-diphosphate. ATP + D-Ribose 5-phosphate <=> AMP + 5-Phospho-alpha-D-ribose 1-diphosphate (R01049, EC 2.7.6.1). Catalysed by ribose-phosphate pyrophosphokinase: PRPS2 (102743701), PRPS1L1 (102741852).
* 1-(5'-Phosphoribosyl)-5-amino-4-imidazolecarboxamide <=> 5-Amino-4-imidazolecarboxyamide. 1-(5'-Phosphoribosyl)-5-amino-4-imidazolecarboxamide + Diphosphate <=> 5-Amino-4-imidazolecarboxyamide + 5-Phospho-alpha-D-ribose 1-diphosphate (R04378, EC 2.4.2.7). Catalysed by adenine phosphoribosyltransferase: APRT (102749565).
* Hypoxanthine => IMP. IMP + Diphosphate <=> Hypoxanthine + 5-Phospho-alpha-D-ribose 1-diphosphate (R01132, EC 2.4.2.8). Catalysed by hypoxanthine phosphoribosyltransferase: 102740058, HPRT1 (102734606).
* Adenine <=> Deoxyadenosine. Deoxyadenosine + Orthophosphate <=> Adenine + 2-Deoxy-D-ribose 1-phosphate (R02557, EC 2.4.2.1). Catalysed by purine-nucleoside phosphorylase: PNP.
* Deoxyadenosine => dAMP. ATP + Deoxyadenosine <=> ADP + dAMP (R02089, EC 2.7.1.76). Catalysed by deoxycitidine/deoxyadenosine/deoxyguanosine kinase: DCK (102729901).
* dAMP <=> dADP. ATP + dAMP <=> ADP + dADP (R01547, EC 2.7.4.3). Catalysed by adenylate kinase: AK2, AK5, AK8, 115937697, AK4, 115945121, AK1, AK7; adenylate kinase: 102740264, 102748257, AK6, 102725764; adenylate/nucleoside-diphosphate kinase: AK9.
* dAMP <=> Deoxyadenosine. dAMP + H2O <=> Deoxyadenosine + Orthophosphate (R02088, EC 3.1.3.5, 3.1.3.89). Catalysed by 5'-nucleotidase: NT5C1A, NT5C2, NT5C1B, NT5DC4, NT5M, NT5C; 5'-deoxynucleotidase: HDDC2 (102745551); 5'-nucleotidase: NT5E.
* Deoxyadenosine => Deoxyinosine. Deoxyadenosine + H2O <=> Deoxyinosine + Ammonia (R02556, EC 3.5.4.4). Catalysed by adenosine deaminase: ADA; adenosine deaminase CECR1: ADA2.
* Deoxyinosine <=> Hypoxanthine. Deoxyinosine + Orthophosphate <=> Hypoxanthine + 2-Deoxy-D-ribose 1-phosphate (R02748, EC 2.4.2.1). Catalysed by purine-nucleoside phosphorylase: PNP.
* Adenine => 8-Hydroxyadenine. Adenine + NAD+ + H2O <=> 8-Hydroxyadenine + NADH + H+ (R12987, EC 1.17.1.4). Catalysed by xanthine dehydrogenase/oxidase: XDH.
* 8-Hydroxyadenine => 2,8-Dihydroxyadenine. 8-Hydroxyadenine + NAD+ + H2O <=> 2,8-Dihydroxyadenine + NADH + H+ (R12988, EC 1.17.1.4). Catalysed by xanthine dehydrogenase/oxidase: XDH.
* 8-Hydroxyadenine => 2,8-Dihydroxyadenine. 8-Hydroxyadenine + H2O + Oxygen <=> 2,8-Dihydroxyadenine + Hydrogen peroxide (R12990, EC 1.17.3.2). Catalysed by xanthine dehydrogenase/oxidase: XDH.
* Adenine => 8-Hydroxyadenine. Adenine + H2O + Oxygen <=> 8-Hydroxyadenine + Hydrogen peroxide (R12989, EC 1.17.3.2). Catalysed by xanthine dehydrogenase/oxidase: XDH.
* AMP <=> Adenine. AMP + Diphosphate <=> Adenine + 5-Phospho-alpha-D-ribose 1-diphosphate (R00190, EC 2.4.2.7). Catalysed by adenine phosphoribosyltransferase: APRT.
* Adenosine <=> AMP. ATP + Adenosine <=> ADP + AMP (R00185, EC 2.7.1.20). Catalysed by adenosine kinase: ADK (102748844).
* Adenosine <=> Adenine. Adenosine + Orthophosphate <=> Adenine + alpha-D-Ribose 1-phosphate (R01561, EC 2.4.2.1). Catalysed by purine-nucleoside phosphorylase: PNP; purine-nucleoside/S-methyl-5'-thioadenosine phosphorylase / adenosine deaminase: LACC1.
* Xanthine => Xanthosine 5'-phosphate. Xanthosine 5'-phosphate + Diphosphate <=> Xanthine + 5-Phospho-alpha-D-ribose 1-diphosphate (R02142, EC 2.4.2.8). Catalysed by hypoxanthine phosphoribosyltransferase: 102740058, HPRT1.
* Xanthosine 5'-phosphate => Xanthosine. Xanthosine 5'-phosphate + H2O <=> Xanthosine + Orthophosphate (R02719, EC 3.1.3.5). Catalysed by 5'-nucleotidase: NT5C1A, NT5C2, NT5C1B, NT5DC4, NT5M, NT5C; 5'-nucleotidase: NT5E.
* Xanthosine <=> Xanthine. Xanthosine + Orthophosphate <=> Xanthine + alpha-D-Ribose 1-phosphate (R02297, EC 2.4.2.1). Catalysed by purine-nucleoside phosphorylase: PNP.
* ADP => AMP. ADP + H2O <=> AMP + Orthophosphate (R00122, EC 3.6.1.5). Catalysed by apyrase: ENTPD8 (102734788), ENTPD3 (102732996), ENTPD1 (102742087).
* P1,P4-Bis(5'-adenosyl)tetraphosphate => ATP. P1,P4-Bis(5'-adenosyl)tetraphosphate + H2O <=> ATP + AMP (R00184, EC 3.6.1.17). Catalysed by bis(5'-nucleosidyl)-tetraphosphatase: NUDT2 (102748665).
* ATP => ADP. ATP + H2O <=> ADP + Orthophosphate (R00086, EC 3.6.1.15, 3.6.1.5, 3.6.1.-). Catalysed by adenosinetriphosphatase: ENTPD2 (102739770); apyrase: ENTPD8, ENTPD3, ENTPD1; nucleoside-triphosphatase: NTPCR (102728057).
* ATP => AMP. ATP + H2O <=> AMP + Diphosphate (R00087, EC 3.6.1.9). Catalysed by ectonucleotide pyrophosphatase/phosphodiesterase family member 1/3: ENPP3 (102749075), ENPP1 (102749380).
* ATP => 3',5'-Cyclic AMP. ATP <=> 3',5'-Cyclic AMP + Diphosphate (R00089, EC 4.6.1.1). Catalysed by adenylate cyclase 1: ADCY1 (102739347); adenylate cyclase 3: ADCY3 (102741598); adenylate cyclase 4: 102729355, ADCY4 (102750941); adenylate cyclase 6: ADCY6 (102734024); adenylate cyclase 7: ADCY7 (102732736); adenylate cyclase 8: ADCY8 (102733005); adenylate cyclase 9: ADCY9 (102728665); adenylate cyclase 10: 102742249, ADCY10 (102736576).
* 3',5'-Cyclic AMP => AMP. 3',5'-Cyclic AMP + H2O <=> AMP (R00191, EC 3.1.4.17, 3.1.4.53). Catalysed by cAMP-specific phosphodiesterase 4: PDE4A (102725625), PDE4B (102745857), PDE4C (102749607), PDE4D (102746924); cGMP-inhibited 3',5'-cyclic phosphodiesterase B: PDE3B (102737416); dual 3',5'-cyclic-AMP and -GMP phosphodiesterase 11: PDE11A (102727503); calcium/calmodulin-dependent 3',5'-cyclic nucleotide phosphodiesterase: PDE1A (102745391), PDE1C (102747638), PDE1B (102746138); cGMP-dependent 3',5'-cyclic phosphodiesterase: PDE2A (102746653); high affinity cAMP-specific 3',5'-cyclic phosphodiesterase 7: PDE7A (102740804), PDE7B (102730964); high affinity cAMP-specific and IBMX-insensitive 3',5'-cyclic phosphodiesterase 8: PDE8A (102737208), PDE8B (102736197); cAMP and cAMP-inhibited cGMP 3',5'-cyclic phosphodiesterase 10: PDE10A (102738356); cGMP-inhibited 3',5'-cyclic phosphodiesterase A: PDE3A (102737336).
* GMP => IMP. IMP + Ammonia + NADP+ <=> GMP + NADPH + H+ (R01134, EC 1.7.1.7). Catalysed by GMP reductase: GMPR2 (102750355), GMPR (102739841).
* Guanine => GMP. GMP + Diphosphate <=> Guanine + 5-Phospho-alpha-D-ribose 1-diphosphate (R01229, EC 2.4.2.8). Catalysed by hypoxanthine phosphoribosyltransferase: 102740058, HPRT1.
* GDP => GMP. GDP + H2O <=> GMP + Orthophosphate (R00328, EC 3.6.1.5, 3.6.1.6). Catalysed by apyrase: ENTPD8, ENTPD3, ENTPD1; ectonucleoside triphosphate diphosphohydrolase 5/6: ENTPD5 (102733637), ENTPD6 (102743620); ectonucleoside triphosphate diphosphohydrolase 4: ENTPD4 (102736694).
* dGTP => dGMP. dGTP + H2O <=> dGMP + Diphosphate (R01855, EC 3.6.1.-). Catalysed by XTP/dITP diphosphohydrolase: ITPA (102727395).
* dGMP <=> Deoxyguanosine. dGMP + H2O <=> Deoxyguanosine + Orthophosphate (R01968, EC 3.1.3.5, 3.1.3.89). Catalysed by 5'-nucleotidase: NT5C1A, NT5C2, NT5C1B, NT5DC4, NT5M, NT5C; 5'-deoxynucleotidase: HDDC2; 5'-nucleotidase: NT5E.
* Deoxyguanosine <=> dGMP. ATP + Deoxyguanosine <=> ADP + dGMP (R01967, EC 2.7.1.113). Catalysed by deoxycitidine/deoxyadenosine/deoxyguanosine kinase: DCK; deoxyguanosine kinase: DGUOK (102739466), DGUOK (102732987).
* dGMP <=> dGDP. ATP + dGMP <=> ADP + dGDP (R02090, EC 2.7.4.8). Catalysed by guanylate kinase: GUK1.
* N6-Succino-2-amino-2'-deoxyadenylate => dZMP. N6-Succino-2-amino-2'-deoxyadenylate <=> dZMP + Fumarate (R12851, EC 4.3.2.2). Catalysed by adenylosuccinate lyase: ADSL.
* dZMP => dZDP. dZMP + ATP <=> dZDP + ADP (R12852, EC 2.7.4.8). Catalysed by guanylate kinase: GUK1.
* dZDP => dZTP. dZDP + ATP <=> dZTP + ADP (R12853, EC 2.7.4.6). Catalysed by nucleoside-diphosphate kinase: 102735193, NME3, NME4, NME6, NME7.
* Deoxyguanosine <=> Guanine. Deoxyguanosine + Orthophosphate <=> Guanine + 2-Deoxy-D-ribose 1-phosphate (R01969, EC 2.4.2.1). Catalysed by purine-nucleoside phosphorylase: PNP.
* GTP => GDP. GTP + H2O <=> GDP + Orthophosphate (R00335, EC 3.6.1.5). Catalysed by apyrase: ENTPD8, ENTPD3, ENTPD1.
* GTP => GMP. GTP + H2O <=> GMP + Diphosphate (R00426, EC 3.6.1.9). Catalysed by ectonucleotide pyrophosphatase/phosphodiesterase family member 1/3: ENPP3, ENPP1.
* Guanosine 3'-diphosphate 5'-triphosphate <=> Guanosine 3',5'-bis(diphosphate). Guanosine 3'-diphosphate 5'-triphosphate + H2O <=> Guanosine 3',5'-bis(diphosphate) + Orthophosphate (R03409, EC 3.6.1.11). Catalysed by exopolyphosphatase: PRUNE1 (102733922).
* Guanosine 3',5'-bis(diphosphate) <=> GDP. Guanosine 3',5'-bis(diphosphate) + H2O <=> GDP + Diphosphate (R00336, EC 3.1.7.2). Catalysed by guanosine-3',5'-bis(diphosphate) 3'-pyrophosphohydrolase: HDDC3 (102744701).
* GTP => 3',5'-Cyclic GMP. GTP <=> 3',5'-Cyclic GMP + Diphosphate (R00434, EC 4.6.1.1, 4.6.1.2). Catalysed by adenylate cyclase 1: ADCY1; adenylate cyclase 3: ADCY3; adenylate cyclase 4: 102729355, ADCY4; adenylate cyclase 6: ADCY6; adenylate cyclase 7: ADCY7; adenylate cyclase 8: ADCY8; adenylate cyclase 9: ADCY9; adenylate cyclase 10: 102742249, ADCY10; guanylate cyclase soluble subunit alpha: GUCY1A1 (102742433), GUCY1A2 (102726502); guanylate cyclase soluble subunit beta: 102738224, GUCY1B1 (102743018); heat-stable enterotoxin receptor: GUCY2C (102729228); guanylate cyclase 2D/E: 102740621, GUCY2D (102740295); guanylate cyclase 2F: GUCY2F (102736168); atrial natriuretic peptide receptor 1: INTS3 (102748387); atrial natriuretic peptide receptor 2: NPR2 (102743744); guanylate cyclase 2G: 102734402.
* 3',5'-Cyclic GMP => GMP. 3',5'-Cyclic GMP + H2O <=> GMP (R01234, EC 3.1.4.17, 3.1.4.35). Catalysed by cGMP-inhibited 3',5'-cyclic phosphodiesterase B: PDE3B; dual 3',5'-cyclic-AMP and -GMP phosphodiesterase 11: PDE11A; calcium/calmodulin-dependent 3',5'-cyclic nucleotide phosphodiesterase: PDE1A, PDE1C, PDE1B; rod cGMP-specific 3',5'-cyclic phosphodiesterase subunit beta: 102748639; cone cGMP-specific 3',5'-cyclic phosphodiesterase subunit alpha': PDE6C (102726924); retinal rod rhodopsin-sensitive cGMP 3',5'-cyclic phosphodiesterase subunit delta: PDE6D (102735562); retinal rod rhodopsin-sensitive cGMP 3',5'-cyclic phosphodiesterase subunit gamma: PDE6G (102736292); retinal cone rhodopsin-sensitive cGMP 3',5'-cyclic phosphodiesterase subunit gamma: PDE6H (102727605); high affinity cGMP-specific 3',5'-cyclic phosphodiesterase 9: PDE9A (102732183); cGMP-specific 3',5'-cyclic phosphodiesterase: PDE5A (102751052); cGMP-dependent 3',5'-cyclic phosphodiesterase: PDE2A; cAMP and cAMP-inhibited cGMP 3',5'-cyclic phosphodiesterase 10: PDE10A; cGMP-inhibited 3',5'-cyclic phosphodiesterase A: PDE3A.
* GTP => P1,P4-Bis(5'-guanosyl) tetraphosphate. P1,P4-Bis(5'-guanosyl) tetraphosphate + H2O <=> GTP + GMP (R01232, EC 3.6.1.17). Catalysed by bis(5'-nucleosidyl)-tetraphosphatase: NUDT2.
* P1,P3-Bis(5'-adenosyl) triphosphate => ADP. P1,P3-Bis(5'-adenosyl) triphosphate + H2O <=> ADP + AMP (R00187, EC 3.6.1.29). Catalysed by bis(5'-adenosyl)-triphosphatase: FHIT (102740715); ectonucleotide pyrophosphatase/phosphodiesterase family member 4: ENPP4 (102735746).
* ITP => IDP. ITP + H2O <=> IDP + Orthophosphate (R00719, EC 3.6.1.5). Catalysed by apyrase: ENTPD8, ENTPD3, ENTPD1.
* IDP <=> ITP. ATP + IDP <=> ADP + ITP (R00722, EC 2.7.4.6). Catalysed by nucleoside-diphosphate kinase: 102735193, NME3, NME4, NME6, NME7; adenylate/nucleoside-diphosphate kinase: AK9.
* ITP => IMP. ITP + H2O <=> IMP + Diphosphate (R00720, EC 3.6.1.66). Catalysed by XTP/dITP diphosphohydrolase: ITPA.
* IDP => IMP. IDP + H2O <=> IMP + Orthophosphate (R00961, EC 3.6.1.5, 3.6.1.6, 3.6.1.64). Catalysed by apyrase: ENTPD8, ENTPD3, ENTPD1; ectonucleoside triphosphate diphosphohydrolase 5/6: ENTPD5, ENTPD6; ectonucleoside triphosphate diphosphohydrolase 4: ENTPD4; U8 snoRNA-decapping enzyme: NUDT16 (102731916).
* ADP-ribose => D-Ribose 5-phosphate. ADP-ribose + H2O <=> AMP + D-Ribose 5-phosphate (R01054, EC 3.6.1.13, 3.6.1.53). Catalysed by manganese-dependent ADP-ribose/CDP-alcohol diphosphatase: ADPRM (102728358); ADP-ribose diphosphatase / 8-oxo-dGDP phosphatase / ADP-D-ribose pyrophosphorylase: NUDT5 (102735906); ADP-ribose diphosphatase: NUDT9 (102744984).
* alpha-D-Ribose 1-phosphate <=> D-Ribose 5-phosphate (R01057, EC 5.4.2.2, 5.4.2.7). Catalysed by phosphoglucomutase: PGM1 (102739406); phosphoglucomutase / phosphopentomutase: PGM2 (102737164).
* P1,P4-Bis(5'-xanthosyl) tetraphosphate => XTP. P1,P4-Bis(5'-xanthosyl) tetraphosphate + H2O <=> XTP + Xanthosine 5'-phosphate (R02805, EC 3.6.1.17). Catalysed by bis(5'-nucleosidyl)-tetraphosphatase: NUDT2.
* XTP => Xanthosine 5'-phosphate. XTP + H2O <=> Xanthosine 5'-phosphate + Diphosphate (R02720, EC 3.6.1.66). Catalysed by XTP/dITP diphosphohydrolase: ITPA.
* dIDP <=> dITP. ATP + dIDP <=> ADP + dITP (R03530, EC 2.7.4.6). Catalysed by nucleoside-diphosphate kinase: 102735193, NME3, NME4, NME6, NME7; adenylate/nucleoside-diphosphate kinase: AK9.
* dITP => 2'-Deoxyinosine 5'-phosphate. dITP + H2O <=> 2'-Deoxyinosine 5'-phosphate + Diphosphate (R03531, EC 3.6.1.66). Catalysed by XTP/dITP diphosphohydrolase: ITPA.
* dIDP => 2'-Deoxyinosine 5'-phosphate. dIDP + H2O <=> 2'-Deoxyinosine 5'-phosphate + Orthophosphate (R10235, EC 3.6.1.64). Catalysed by U8 snoRNA-decapping enzyme: NUDT16.
* Sulfate => Adenylyl sulfate. ATP + Sulfate <=> Diphosphate + Adenylyl sulfate (R00529, EC 2.7.7.4). Catalysed by 3'-phosphoadenosine 5'-phosphosulfate synthase: PAPSS1 (102736409), PAPSS2 (102746970).
* Adenylyl sulfate => 3'-Phosphoadenylyl sulfate. ATP + Adenylyl sulfate <=> ADP + 3'-Phosphoadenylyl sulfate (R00509, EC 2.7.1.25). Catalysed by 3'-phosphoadenosine 5'-phosphosulfate synthase: PAPSS1, PAPSS2.

[Compounds on the reference map, across all species]
ATP; ADP; CO2; Ammonia; AMP; GDP; Glycine; DNA; GTP; RNA; Glyoxylate; 3'-Phosphoadenylyl sulfate; Adenosine 3',5'-bisphosphate; Sulfate; L-Glutamine; ITP; Urea; IDP; D-Ribose 5-phosphate; 5-Phospho-alpha-D-ribose 1-diphosphate; IMP; dATP; GMP; Adenine; Carbamoyl phosphate; dADP; Oxalate; Adenosine; Adenylyl sulfate; Guanine; Hypoxanthine; dGTP; HCO3-; Inosine; ADP-ribose; Deoxyguanosine; dAMP; dGDP; dGMP; Urate; Xanthine; Guanosine; Allantoate; Deoxyadenosine; 3',5'-Cyclic AMP; (S)-Ureidoglycolate; alpha-D-Ribose 1-phosphate; Xanthosine 5'-phosphate; XTP; Oxalureate; 3',5'-Cyclic GMP; Guanosine 3',5'-bis(diphosphate); P1,P4-Bis(5'-adenosyl)tetraphosphate; P1,P4-Bis(5'-guanosyl) tetraphosphate; dIDP; dITP; 3'-AMP; Oxamate; Xanthosine; (S)-Ureidoglycine; (R)(-)-Allantoin; (S)-Allantoin; 2',3'-Cyclic AMP; N-Formiminoglycine; 5-Phosphoribosylamine; Aminoimidazole ribotide; Adenosine tetraphosphate; Inosine 5'-tetraphosphate; N6-(1,2-Dicarboxyethyl)-AMP; 5'-Phosphoribosylglycinamide; 5-Amino-4-imidazolecarboxyamide; 5'-Phosphoribosyl-N-formylglycinamide; P1,P4-Bis(5'-xanthosyl) tetraphosphate; Guanosine 3'-diphosphate 5'-triphosphate; 2-(Formamido)-N1-(5'-phosphoribosyl)acetamidine; 1-(5'-Phosphoribosyl)-5-amino-4-imidazolecarboxamide; 1-(5'-Phosphoribosyl)-5-formamido-4-imidazolecarboxamide; 1-(5-Phospho-D-ribosyl)-5-amino-4-imidazolecarboxylate; 1-(5'-Phosphoribosyl)-5-amino-4-(N-succinocarboxamide)-imidazole; 5-Aminoimidazole; Deoxyinosine; Urate-3-ribonucleoside; 5-Ureido-4-imidazole carboxylate; 5-Amino-4-imidazole carboxylate; Acetyl adenylate; Guanosine 3'-phosphate; 2',3'-Cyclic GMP; Imidazolone; 2'-Deoxyinosine 5'-phosphate; P1,P3-Bis(5'-adenosyl) triphosphate; 5'-Benzoylphosphoadenosine; 5'-Butyrylphosphoinosine; 5-Hydroxyisourate; 5-Hydroxy-2-oxo-4-ureido-2,5-dihydro-1H-imidazole-5-carboxylate; 5-Carboxyamino-1-(5-phospho-D-ribosyl)imidazole; N6-Succino-2-amino-2'-deoxyadenylate; dZMP; dZDP; dZTP; 8-Hydroxyadenine; 2,8-Dihydroxyadenine

[Modules complete in this genome]
* De novo purine biosynthesis, PRPP + glutamine => IMP (M00048)
* Adenine ribonucleotide biosynthesis, IMP => ADP,ATP (M00049)
* Guanine ribonucleotide biosynthesis, IMP => GDP,GTP (M00050)
* Deoxyribonucleotide biosynthesis, ADP/GDP/CDP/UDP => dATP/dGTP/dCTP/dUTP (M00053)
* PRPP biosynthesis, ribose-5P => PRPP (M00005)
* Guanine ribonucleotide degradation, GMP => Urate (M00959)
* Adenine ribonucleotide degradation, AMP => Urate (M00958)

[Related pathways]
* Pentose phosphate pathway; Arginine biosynthesis; Alanine, aspartate and glutamate metabolism; Glycine, serine and threonine metabolism; Histidine metabolism; Glyoxylate and dicarboxylate metabolism; Thiamine metabolism; Riboflavin metabolism; Folate biosynthesis
